# Peroxisome - Corynebacterium auris
KEGG pathway caui04146
Organism: Corynebacterium auris (Prokaryotes > Bacteria > Actinomycetota > Corynebacterium)
Genes are placed on KEGG's reference pathway by orthology. The organism may not use every step.
Only part of this genome's gene assignments is listed here.
Class: Cellular Processes > Transport and catabolism

[Genes]
  icd (CAURIS_02520): isocitrate dehydrogenase [K00031; EC 1.1.1.42]
  acrC (CAURIS_07740): acyl-CoA oxidase [K00232; EC 1.3.3.6]
  fadD3 (CAURIS_01400): Long-chain-fatty-acid--CoA ligase [K01897; EC 6.2.1.3]
  CAURIS_08340: Long-chain-fatty-acid--CoA ligase FadD15 [K01897; EC 6.2.1.3]
  katA (CAURIS_00860): catalase [K03781; EC 1.11.1.6]
  sodA (CAURIS_10770): superoxide dismutase, Fe-Mn family [K04564; EC 1.15.1.1]
